Organism: Roseateles oligotrophus. Proteins placed by automatic annotation (unreviewed entries).

Member: D-alanine--D-alanine ligase (EC 6.3.2.4). Genes: ddl (HNP55_003808, A0A840LC05)
  2 D-alanine + ATP = D-alanyl-D-alanine + ADP + phosphate + H(+) [RHEA:11224]
Member: UDP-N-acetylmuramate dehydrogenase (EC 1.3.1.98). Genes: murB (HNP55_000305, A0A840L0P3)
  UDP-N-acetyl-alpha-D-muramate + NADP(+) = UDP-N-acetyl-3-O-(1-carboxyvinyl)-alpha-D-glucosamine + NADPH + H(+) [RHEA:12248]
Member: glutamate racemase (EC 5.1.1.3). Genes: murI (HNP55_000636, A0A840L2T1)
  L-glutamate = D-glutamate [RHEA:12813]
Member: UDP-N-acetylmuramoyl-L-alanine--D-glutamate ligase (EC 6.3.2.9). Genes: murD (HNP55_003812, A0A840LE63)
  UDP-N-acetyl-alpha-D-muramoyl-L-alanine + D-glutamate + ATP = UDP-N-acetyl-alpha-D-muramoyl-L-alanyl-D-glutamate + ADP + phosphate + H(+) [RHEA:16429]
Member: UDP-N-acetylmuramate--L-alanine ligase (EC 6.3.2.8). Genes: murC (HNP55_003809, A0A840LF45)
  UDP-N-acetyl-alpha-D-muramate + L-alanine + ATP = UDP-N-acetyl-alpha-D-muramoyl-L-alanine + ADP + phosphate + H(+) [RHEA:23372]
Member: UDP-N-acetylmuramoyl-L-alanyl-D-glutamate--2,6-diaminopimelate ligase (EC 6.3.2.13). Genes: murE (HNP55_003815, A0A840LGC7)
  UDP-N-acetyl-alpha-D-muramoyl-L-alanyl-D-glutamate + meso-2,6-diaminopimelate + ATP = UDP-N-acetyl-alpha-D-muramoyl-L-alanyl-gamma-D-glutamyl-meso-2,6-diaminopimelate + ADP + phosphate + H(+) [RHEA:23676]
Member: peptidoglycan glycosyltransferase (EC 2.4.99.28). Genes: mrdB (HNP55_001165, A0A840L343), HNP55_002540 (A0A840L610), HNP55_003304 (A0A840L9C1), ftsW (HNP55_003811, A0A840L9K7), mtgA (HNP55_003838, A0A840LC35), HNP55_004011 (A0A840LCK5)
  [GlcNAc-(1->4)-Mur2Ac(oyl-L-Ala-gamma-D-Glu-L-Lys-D-Ala-D-Ala)](n)-di-trans,octa-cis-undecaprenyl diphosphate + beta-D-GlcNAc-(1->4)-Mur2Ac(oyl-L-Ala-gamma-D-Glu-L-Lys-D-Ala-D-Ala)-di-trans,octa-cis-undecaprenyl diphosphate = [GlcNAc-(1->4)-Mur2Ac(oyl-L-Ala-gamma-D-Glu-L-Lys-D-Ala-D-Ala)](n+1)-di-trans,octa-cis-undecaprenyl diphosphate + di-trans,octa-cis-undecaprenyl diphosphate + H(+) [RHEA:23708]
Member: UDP-N-acetylmuramoyl-tripeptide--D-alanyl-D-alanine ligase (EC 6.3.2.10). Genes: murF (HNP55_003814, A0A840LJ16)
  D-alanyl-D-alanine + UDP-N-acetyl-alpha-D-muramoyl-L-alanyl-gamma-D-glutamyl-meso-2,6-diaminopimelate + ATP = UDP-N-acetyl-alpha-D-muramoyl-L-alanyl-gamma-D-glutamyl-meso-2,6-diaminopimeloyl-D-alanyl-D-alanine + ADP + phosphate + H(+) [RHEA:28374]
Member: phospho-N-acetylmuramoyl-pentapeptide-transferase (EC 2.7.8.13). Genes: mraY (HNP55_003813, A0A840LAU2)
  UDP-N-acetyl-alpha-D-muramoyl-L-alanyl-gamma-D-glutamyl-meso-2,6-diaminopimeloyl-D-alanyl-D-alanine + di-trans,octa-cis-undecaprenyl phosphate = di-trans,octa-cis-undecaprenyl diphospho-N-acetyl-alpha-D-muramoyl-L-alanyl-D-glutamyl-meso-2,6-diaminopimeloyl-D-alanyl-D-alanine + UMP [RHEA:28386]
Member: undecaprenyldiphospho-muramoylpentapeptide beta-N-acetylglucosaminyltransferase (EC 2.4.1.227). Genes: murG (HNP55_003810, A0A840LF39)
  di-trans,octa-cis-undecaprenyl diphospho-N-acetyl-alpha-D-muramoyl-L-alanyl-D-glutamyl-meso-2,6-diaminopimeloyl-D-alanyl-D-alanine + UDP-N-acetyl-alpha-D-glucosamine = di-trans,octa-cis-undecaprenyl diphospho-[N-acetyl-alpha-D-glucosaminyl-(1->4)]-N-acetyl-alpha-D-muramoyl-L-alanyl-D-glutamyl-meso-2,6-diaminopimeloyl-D-alanyl-D-alanine + UDP + H(+) [RHEA:31227]
Other members. Genes: HNP55_000457 (A0A840L5K2), murJ (HNP55_002409, A0A840L769), HNP55_001503 (A0A840L9W6), ftsI (HNP55_003816, A0A840LGW0)

Pathway: peptidoglycan biosynthesis (cell wall biogenesis) in Roseateles oligotrophus.
